Putative Transporters in Herbidospora mongoliensis NBRC 105882
Subsystem of EMBL GEMs Herbidospora mongoliensis NBRC 105882, a genome-scale metabolic model of Herbidospora mongoliensis NBRC 105882. It holds 3 reactions and 2 genes.
The model file names no subsystems; reactions are grouped by the subsystem or pathway that their identifiers have in BiGG, VMH, KEGG or MetaCyc, so a group may be only a fragment of its pathway.

- Cyanate [extracellular space] + H+ [extracellular space] => Cyanate [cytosol] + H+ [cytosol]. Cyanate transport via proton symport, encoded by WP_083959157.1.
- 3-hydroxycinnamic acid [extracellular space] + H+ [extracellular space] <=> 3-hydroxycinnamic acid [cytosol] + H+ [cytosol]. 3-hydroxycinnamic acid transport via proton symport, reversible, encoded by WP_083958443.1.
- 3-(3-hydroxy-phenyl)propionate [extracellular space] + H+ [extracellular space] <=> 3-(3-hydroxy-phenyl)propionate [cytosol] + H+ [cytosol]. 3-(3-hydroxyphenyl)propionate transport via proton symport, reversible, encoded by WP_083958443.1.